2838238.5 (emmamglass/PATHGENN): Glyoxylate and dicarboxylate metabolism
Organism: Leptospira sp. mild_001
9 reactions and 16 genes.
The model file names no subsystems; reactions are grouped by the subsystem or pathway that their identifiers have in BiGG, VMH, KEGG or MetaCyc, so a group may be only a fragment of its pathway.
Identifiers like lic:LIC_11359 are KEGG genes, often of other species, which seem to stand in for this genome's matching genes.

1. rxn03440 (rxn03440_c), EC 4.2.1.148
   L-erythro-3-Methylmalyl-CoA <=> Mesaconyl-CoA + H2O  (cytosol)
   Genes: lic:LIC_11359

2. Phosphoglycolate Phosphatase, Glyoxysomal (rxn35247_c), EC 3.1.3.18
   2-Phosphoglycolate + H2O => Glycolate + Phosphate  (cytosol)
   Genes: roo:G5S37_20100 or lil:LA_2702

3. (S)-2-Hydroxy-Acid Oxidase (rxn34231_c), EC 1.1.3.15
   O2 + Glycolate => H2O2 + Glyoxalate  (cytosol)
   Genes: cbut:ATN24_11095

4. Aminomethyltransferase (rxn19763_c), EC 1.4.4.2, 1.8.1.4, 2.1.2.10
   Glycine + NAD + Tetrahydrofolate <=> NADH + CO2 + NH3 + 5-10-Methylenetetrahydrofolate  (cytosol)
   Genes: lis:LIL_10310 or lil:LA_2115 or lil:LA_2886 or lil:LA_0362 or lil:LA_1223 or lil:LA_0361

5. (2R)-ethylmalonyl-CoA CoA-carbonylmutase (rxn16151_c), EC 5.4.99.63
   (2R)-ethylmalonyl-CoA <=> (2S)-Methylsuccinyl-CoA  (cytosol)
   Genes: lil:LB_074

6. (3R)-3-Hydroxybutanoyl-CoA hydro-lyase (rxn30763_c), EC 4.2.1.55
   (R)-3-Hydroxybutanoyl-CoA <=> H2O + Crotonyl-CoA  (cytosol)
   Genes: lie:LIF_A3279

7. Ethylmalonyl-Coa:Nadp+ Oxidoreductase (Decarboxylating) (rxn16150_c), EC 1.3.1.85
   Ethylmalonyl-CoA + NADP <=> NADPH + CO2 + Crotonyl-CoA  (cytosol)
   Genes: lil:LA_0296

8. CAT (rxn31381_c), EC 1.11.1.21, 1.11.1.6
   2 H2O2 => 2 H2O + O2  (cytosol)
   Genes: lil:LA_1859 or sauo:BV401_39280

9. Nad+ Oxidoreductase (rxn33328_c), EC 1.17.1.9, 1.2.1.2
   NAD + Formate => NADH + CO2  (cytosol)
   Genes: colw:A3Q33_18170